AMP biosynthesis via de novo pathway in Candidatus Mycoplasma haematobovis

Class: Purine metabolism. Proteins placed by automatic annotation (unreviewed entries).

Sub-pathway: AMP from IMP
Step 1 of 2: adenylosuccinate synthase (EC 6.3.4.4). Genes: purA (A6V39_02125, A0A1A9QCC0)
  IMP + L-aspartate + GTP = N(6)-(1,2-dicarboxyethyl)-AMP + GDP + phosphate + 2 H(+) [RHEA:15753]
Step 2 of 2: adenylosuccinate lyase (EC 4.3.2.2). Genes: A6V39_01930 (A0A1A9QER6)
  N(6)-(1,2-dicarboxyethyl)-AMP = fumarate + AMP [RHEA:16853]
  (2S)-2-[5-amino-1-(5-phospho-beta-D-ribosyl)imidazole-4-carboxamido]succinate = 5-amino-1-(5-phospho-beta-D-ribosyl)imidazole-4-carboxamide + fumarate [RHEA:23920]
